# Biosynthesis of various plant secondary metabolites - Hydrogenovibrio thermophilus
KEGG pathway htr00999
Organism: Hydrogenovibrio thermophilus (Prokaryotes > Bacteria > other Gammaproteobacteria > Hydrogenovibrio)
Projected from a reference pathway through KEGG orthologs, so not all of it need apply to this organism.
Class: Metabolism > Biosynthesis of other secondary metabolites

Reactions
* L-Methionine => S-Adenosyl-L-methionine. Orthophosphate + Diphosphate + S-Adenosyl-L-methionine <=> ATP + L-Methionine + H2O (R00177, EC 2.5.1.6). Catalysed by S-adenosylmethionine synthetase: EPV75_10040.
* 3-Dehydroshikimate => 3,5-Dehydroshikimate. 3-Dehydroshikimate + NADP+ <=> 3,5-Dehydroshikimate + NADPH + H+ (R12885, EC 1.1.1.25). Catalysed by shikimate dehydrogenase: EPV75_01050.
